EMBL GEMs Dysgonomonas gadei ATCC BAA 286: Citric Acid Cycle
Organism: Dysgonomonas gadei ATCC BAA 286
7 reactions and 9 genes.
The model file names no subsystems; reactions are grouped by the subsystem or pathway that their identifiers have in BiGG, VMH, KEGG or MetaCyc, so a group may be only a fragment of its pathway.

reaction | equation | compartment | EC | gene rule | PMID
FUM: Fumarase | Fumarate + H2O <=> L-Malate | cytosol | 4.2.1.2 | WP_006797633.1 or WP_006798847.1 | -
MDH: Malate dehydrogenase | L-Malate + Nicotinamide adenine dinucleotide <=> H+ + Nicotinamide adenine dinucleotide - reduced + Oxaloacetate | cytosol | 1.1.1.37 | WP_006797817.1 | -
CS: Citrate synthase | Acetyl-CoA + H2O + Oxaloacetate => Citrate + Coenzyme A + H+ | cytosol | 2.3.3.3 | WP_044215587.1 | -
ACONT: Aconitase | Citrate <=> Isocitrate | cytosol | 4.2.1.3 | WP_006798547.1 | -
ICDHyr: Isocitrate dehydrogenase (NADP) | Isocitrate + Nicotinamide adenine dinucleotide phosphate <=> 2-Oxoglutarate + CO2 + Nicotinamide adenine dinucleotide phosphate - reduced | cytosol | 1.1.1.42 | WP_006801662.1 | -
OXGDC: 2 oxoglutarate decarboxylase | 2-Oxoglutarate + H+ => CO2 + Succinic semialdehyde | cytosol | 4.1.1.71 | WP_006797754.1 | -
SUCOAS: Succinyl-CoA synthetase (ADP-forming) | ATP + Coenzyme A + Succinate <=> ADP + Phosphate + Succinyl-CoA | cytosol | 6.2.1.5 | WP_006797991.1 and WP_006797992.1 | -

Genes: WP_006798547.1, WP_044215587.1, WP_006797633.1, WP_006798847.1, WP_006801662.1, WP_006797817.1, WP_006797754.1, WP_006797991.1, WP_006797992.1